One subsystem of EMBL GEMs Hamadaea tsunoensis DSM 44101, a genome-scale metabolic model of Hamadaea tsunoensis DSM 44101: 14 reactions and 14 genes.
The model file names no subsystems; reactions are grouped by the subsystem or pathway that their identifiers have in BiGG, VMH, KEGG or MetaCyc, so a group may be only a fragment of its pathway.

1. Glycolaldehyde dehydrogenase, EC 1.2.1.21
   Glycolaldehyde + H2O + NAD+ -> Glycolate + 2 H+ + NADH  (cytosol)
   Genes: WP_027342616.1

2. 2-amino-4-hydroxy-6-hydroxymethyldihydropteridine diphosphokinase
   ATP + 2 Amino 4 hydroxy 6 hydroxymethyl 7 8 dihydropteridine -> AMP + H+ + 2 Amino 4 hydroxy 6 hydroxymethyl 7 8 dihydropteridine diphosphate  (cytosol)
   Genes: WP_027341930.1

3. Dihydropteroate synthase, EC 2.5.1.15
   4-Aminobenzoate + 2 Amino 4 hydroxy 6 hydroxymethyl 7 8 dihydropteridine diphosphate -> Dihydropteroate + Diphosphate  (cytosol)
   Genes: WP_051366326.1 or WP_084557621.1

4. Aminomethyltransferase, EC 2.1.2.10
   5-Formyltetrahydrofolate + H+ -> H2O + 5,10-Methenyltetrahydrofolate  (cytosol)
   Genes: WP_027340912.1 or WP_027344621.1

5. Methenyltetrahydrofolate cyclohydrolase, EC 3.5.4.9
   H2O + 5,10-Methenyltetrahydrofolate <-> 10-Formyltetrahydrofolate + H+  (cytosol)
   Genes: WP_027341044.1 or WP_027341722.1 or WP_034590375.1

6. Formyltetrahydrofolate deformylase, EC 3.5.1.10
   10-Formyltetrahydrofolate + H2O -> Formate + H+ + 5,6,7,8-Tetrahydrofolate  (cytosol)
   Genes: WP_027343294.1

7. Glycine Cleavage System, EC 2.1.2.10
   Glycine + NAD+ + 5,6,7,8-Tetrahydrofolate -> CO2 + 5,10-Methylenetetrahydrofolate + NADH + Ammonium  (cytosol)
   Genes: WP_027342206.1

8. Methylenetetrahydrofolate dehydrogenase (NADP), EC 1.5.1.5
   5,10-Methylenetetrahydrofolate + NADP+ <-> 5,10-Methenyltetrahydrofolate + NADPH  (cytosol)
   Genes: WP_027341044.1 or WP_027341722.1

9. Tetrahydrofolate aminomethyltransferase, EC 2.1.2.10
   H2O + 5,10-Methenyltetrahydrofolate -> 5-Formyltetrahydrofolate + H+  (cytosol)

10. 5 formethyltetrahydrofolate cyclo ligase, EC 6.3.3.2
   5-Formyltetrahydrofolate + ATP -> ADP + 5,10-Methenyltetrahydrofolate + Phosphate  (cytosol)
   Genes: WP_064741735.1

11. Methylenetetrahydrofolate dehydrogenase  NAD, EC 1.5.1.15
   5,10-Methylenetetrahydrofolate + NAD+ -> 5,10-Methenyltetrahydrofolate + NADH  (cytosol)
   Genes: WP_027341648.1 or WP_027341722.1

12. 5,10-methylenetetrahydrofolate reductase (NADH), EC 1.5.1.20
   2 H+ + 5,10-Methylenetetrahydrofolate + NADH -> 5-Methyltetrahydrofolate + NAD+  (cytosol)
   Genes: WP_027346717.1

13. 5,10-methylenetetrahydrofolate reductase (NADH), EC 1.5.1.20
   H+ + 5,10-Methylenetetrahydrofolate + NADH -> 5-Methyltetrahydrofolate + NAD+  (cytosol)
   Genes: WP_027346717.1

14. 5 10 methylenetetrahydrofolatereductase  NADPH, EC 1.5.1.20
   2 H+ + 5,10-Methylenetetrahydrofolate + NADPH -> 5-Methyltetrahydrofolate + NADP+  (cytosol)
   Genes: WP_027346717.1

Subsystem: Folate Metabolism